Organism: Salvia hispanica

Inferred computationally, by protein orthology, from the curated rice pathway; names of forms and residue numbers follow that pathway's proteins.

Steps, following the curated links (steps without a link are placed after those that make their inputs), forming a cycle whose starting point here is arbitrary:

1. UTP--glucose-1-phosphate uridylyltransferase
Reaction: PPi + UDP-Glc => G1P + UTP
Location: cytosol
Catalyst: Homologues of UTP--glucose-1-phosphate uridylyltransferase (LOC_OS09G38030.1), UTP:glucose-1-phosphate uridylyltransferase activity (EC 2.7.7.9)
Where:
  UDP-Glc = UDP-alpha-D-glucose(2-)
  G1P = alpha-D-glucose 1-phosphate(2-)
  Homologues of UTP--glucose-1-phosphate uridylyltransferase (LOC_OS09G38030.1) = any of g14364, g22269
Follows, from another pathway: Phosphoglucomutase
Followed by: step 3, step 2
Leads on, in another pathway, to: Phosphoglucomutase; Sucrose-phosphate synthase

2. UDP-glucose 4-epimerase
Reaction: UDP-Gal => UDP-Glc
Location: cytosol
Catalyst: g19251, UDP-glucose 4-epimerase activity (EC 5.1.3.2)
Where:
  UDP-Gal = UDP-alpha-D-galactose(2-)
Followed by: step 3, step 1, step 4

3. Sucrose synthase
Reaction: Fru + UDP-Glc => Suc + UDP
Location: cytosol
Catalyst: sucrose synthase, sucrose synthase activity (EC 2.4.1.13)
Where:
  Fru = D-fructose
  Suc = sucrose
  sucrose synthase = any of g45388, Homologues of sucrose synthase (LOC_OS04G24430.1), g10993
  Homologues of sucrose synthase (LOC_OS04G24430.1) = any of g14372, g32494
Followed by: step 1

4. UDP-glucose 6-dehydrogenase
Reaction: UDP-Glc + H2O + 2 NAD+ => UDP-GlcA + 2 NADH
Location: cytosol
Catalyst: Homologues of UDP-glucose 6-dehydrogenase (LOC_OS12G25690.1), UDP-glucose 6-dehydrogenase activity (EC 1.1.1.22)
Where:
  UDP-GlcA = UDP-alpha-D-glucuronate(3-)
  Homologues of UDP-glucose 6-dehydrogenase (LOC_OS12G25690.1) = any of g46575, g36405
Leads on, in another pathway, to: UDP-glucuronate decarboxylase

5. Galactokinase
Reaction: ATP + Gal => Gal1P + ADP
Location: cytosol
Catalyst: Homologues of GHMP kinases ATP-binding protein (LOC_OS03G61710.1), galactokinase activity (EC 2.7.1.6)
Where:
  Gal = aldehydo-D-galactose
  Gal1P = alpha-D-galactose 1-phosphate
  Homologues of GHMP kinases ATP-binding protein (LOC_OS03G61710.1) = any of g36906, g26658

Participating genes (11): g10993, g14364, g14372, g19251, g22269, g26658, g32494, g36405, g36906, g45388, g46575

Name of the pathway: Galactose degradation II
Plant Reactome R-SHI-1119452; GO: beta-D-galactose catabolic process via UDP-galactose, Leloir pathway (GO:0033499)

Parent pathway: Carbohydrate metabolism